EMBL GEMs Kaistia soli DSM 19436: Valine, leucine, and isoleucine metabolism
Organism: Kaistia soli DSM 19436
18 reactions and 18 genes.
The model file names no subsystems; reactions are grouped by the subsystem or pathway that their identifiers have in BiGG, VMH, KEGG or MetaCyc, so a group may be only a fragment of its pathway.

- H2O + (S)-3-Hydroxyisobutyryl-CoA => CoA + H+ + 3-Hydroxy-2-methylpropanoate in the cytosol. 3-hydroxyisobutyryl-CoA hydrolase (EC 3.1.2.4), encoded by WP_073057892.1.
- NAD+ + 3-Hydroxy-2-methylpropanoate => H+ + NADH + (S)-Methylmalonate semialdehyde in the cytosol. 3-hydroxyisobutyrate dehydrogenase (EC 1.1.1.35), encoded by WP_073054086.1 or WP_073056786.1.
- H+ + 2 Pyruvate => (S)-2-Acetolactate + CO2 in the cytosol. Acetolactate synthase (EC 2.2.1.6), encoded by WP_073052485.1 and WP_073052486.1.
- (R)-2,3-Dihydroxy-3-methylbutanoate + NADP+ <=> (S)-2-Acetolactate + H+ + NADPH in the cytosol. Ketol-acid reductoisomerase (2,3-dihydroxy-3-methylbutanoate) (EC 1.1.1.86), encoded by WP_073052490.1.
- O2 + 2 Isobutyryl-CoA => 2 H2O + 2 2-Methylprop-2-enoyl-CoA in the cytosol. Acyl CoA dehydrogenase  isobutyryl CoA (EC 1.3.99.2), no gene assigned.
- (R)-2,3-Dihydroxy-3-methylbutanoate => 3-Methyl-2-oxobutanoate + H2O in the cytosol. Dihydroxy-acid dehydratase (2,3-dihydroxy-3-methylbutanoate) (EC 4.2.1.9), encoded by WP_073053043.1 or WP_073053776.1 or WP_073056375.1 or WP_073056742.1 or WP_073058366.1.
- 3-Methyl-2-oxobutanoate + Acetyl-CoA + H2O => 3-Carboxy-3-hydroxy-4-methylpentanoate + CoA + H+ in the cytosol. 2-isopropylmalate synthase (EC 2.3.3.13), encoded by WP_073052496.1 or WP_073058489.1.
- 2-Isopropylmaleate + H2O <=> 3-Carboxy-3-hydroxy-4-methylpentanoate in the cytosol. 2-isopropylmalate hydratase (EC 4.2.1.33), encoded by WP_073053009.1 or (WP_073053009.1 and WP_073053012.1).
- 2-Oxoglutarate + L-Valine <=> 3-Methyl-2-oxobutanoate + L-Glutamate in the cytosol. Valine transaminase (EC 2.6.1.6), encoded by WP_073052281.1.
- 2-Oxoglutarate + L-Isoleucine <=> (S)-3-Methyl-2-oxopentanoate + L-Glutamate in the cytosol. Isoleucine transaminase (EC 2.6.1.42), encoded by WP_073052281.1.
- 4-Methyl-2-oxopentanoate + L-Glutamate => 2-Oxoglutarate + L-Leucine in the cytosol. Leucine transaminase (irreversible) (EC 2.6.1.67), encoded by WP_073052281.1.
- 3-Carboxy-2-hydroxy-4-methylpentanoate + NAD+ => 3-Carboxy-4-methyl-2-oxopentanoate + H+ + NADH in the cytosol. 3-isopropylmalate dehydrogenase (EC 1.1.1.85), encoded by WP_073058371.1.
- 3-Carboxy-4-methyl-2-oxopentanoate + H+ => 4-Methyl-2-oxopentanoate + CO2 in the cytosol. 2-Oxo-4-methyl-3-carboxypentanoate decarboxylation (EC 1.1.1.85), spontaneous (no gene).
- 3-Carboxy-2-hydroxy-4-methylpentanoate <=> 2-Isopropylmaleate + H2O in the cytosol. 3-isopropylmalate dehydratase (EC 4.2.1.33), encoded by WP_073053009.1 or (WP_073053009.1 and WP_073053012.1).
- L-Threonine => 2-Oxobutanoate + Ammonium in the cytosol. L-threonine deaminase (EC 4.3.1.19), encoded by WP_073057211.1.
- 2-Oxobutanoate + H+ + Pyruvate => (S)-2-Aceto-2-hydroxybutanoate + CO2 in the cytosol. 2-aceto-2-hydroxybutanoate synthase (EC 2.2.1.6), encoded by WP_073052485.1 and WP_073052486.1.
- (S)-2-Aceto-2-hydroxybutanoate + H+ + NADPH <=> (R)-2,3-Dihydroxy-3-methylpentanoate + NADP+ in the cytosol. Ketol-acid reductoisomerase (2-Acetolactate) (EC 1.1.1.86), encoded by WP_073052490.1.
- (R)-2,3-Dihydroxy-3-methylpentanoate => (S)-3-Methyl-2-oxopentanoate + H2O in the cytosol. Dihydroxy-acid dehydratase (2,3-dihydroxy-3-methylpentanoate) (EC 4.2.1.9), encoded by WP_073053043.1 or WP_073053776.1 or WP_073056375.1 or WP_073056742.1 or WP_073058366.1.

Genes: WP_073057892.1, WP_073052485.1, WP_073052486.1, WP_073053043.1, WP_073053776.1, WP_073056375.1, WP_073056742.1, WP_073058366.1, WP_073054086.1, WP_073056786.1, WP_073052281.1, WP_073058371.1, WP_073053009.1, WP_073053012.1, WP_073052496.1, WP_073058489.1, WP_073052490.1, WP_073057211.1